L-cysteine biosynthesis in Pseudolysobacter antarcticus

Class: Amino-acid biosynthesis. Proteins placed by automatic annotation (unreviewed entries).

Sub-pathway: L-cysteine from L-serine
Step 1 of 2. Genes: ELE36_12705 (A0A411HL56)
  succinyl-CoA + L-serine = O-succinyl-L-serine + CoA [RHEA:52820]
Step 2 of 2: cysteine synthase (EC 2.5.1.47). Genes: cysK (ELE36_06355, A0A411HHY3)
  O-acetyl-L-serine + hydrogen sulfide = L-cysteine + acetate [RHEA:14829]
